Isopentenyl diphosphate biosynthesis via DXP pathway in Desulfosporosinus metallidurans

Class: Isoprenoid biosynthesis. Proteins placed by automatic annotation (unreviewed entries).

Sub-pathway: isopentenyl diphosphate from 1-deoxy-D-xylulose 5-phosphate
Step 1 of 6: 1-deoxy-D-xylulose-5-phosphate reductoisomerase (EC 1.1.1.267). Genes: dxr (DSOL_3624, A0A1Q8QPM8)
  2-C-methyl-D-erythritol 4-phosphate + NADP(+) = 1-deoxy-D-xylulose 5-phosphate + NADPH + H(+) [RHEA:13717]
Step 2 of 6: 2-C-methyl-D-erythritol 4-phosphate cytidylyltransferase (EC 2.7.7.60). Genes: ispD (DSOL_1760, A0A1Q8QZ33)
  2-C-methyl-D-erythritol 4-phosphate + CTP + H(+) = 4-CDP-2-C-methyl-D-erythritol + diphosphate [RHEA:13429]
Step 3 of 6: 4-(cytidine 5'-diphospho)-2-C-methyl-D-erythritol kinase (EC 2.7.1.148). Genes: ispE (DSOL_0265, A0A1Q8R3D4)
  4-CDP-2-C-methyl-D-erythritol + ATP = 4-CDP-2-C-methyl-D-erythritol 2-phosphate + ADP + H(+) [RHEA:18437]
Step 4 of 6: 2-C-methyl-D-erythritol 2,4-cyclodiphosphate synthase (EC 4.6.1.12). Genes: ispF (DSOL_1759, A0A1Q8QYJ7)
  4-CDP-2-C-methyl-D-erythritol 2-phosphate = 2-C-methyl-D-erythritol 2,4-cyclic diphosphate + CMP [RHEA:23864]
Step 5 of 6: (E)-4-hydroxy-3-methylbut-2-enyl-diphosphate synthase (flavodoxin) (EC 1.17.7.3). Genes: ispG (DSOL_3622, A0A1Q8QPL6)
  (2E)-4-hydroxy-3-methylbut-2-enyl diphosphate + oxidized [flavodoxin] + H2O + 2 H(+) = 2-C-methyl-D-erythritol 2,4-cyclic diphosphate + reduced [flavodoxin] [RHEA:43604]
Step 6 of 6: 4-hydroxy-3-methylbut-2-enyl diphosphate reductase (EC 1.17.7.4). Genes: ispH (DSOL_2513, A0A1Q8QWF2)
  dimethylallyl diphosphate + 2 oxidized [2Fe-2S]-[ferredoxin] + H2O = (2E)-4-hydroxy-3-methylbut-2-enyl diphosphate + 2 reduced [2Fe-2S]-[ferredoxin] + 2 H(+) [RHEA:24825]
  isopentenyl diphosphate + 2 oxidized [2Fe-2S]-[ferredoxin] + H2O = (2E)-4-hydroxy-3-methylbut-2-enyl diphosphate + 2 reduced [2Fe-2S]-[ferredoxin] + 2 H(+) [RHEA:24488]
